One subsystem of EMBL GEMs Actinoplanes derwentensis DSM 43941, a genome-scale metabolic model of Actinoplanes derwentensis DSM 43941: 118 reactions and 93 genes.
The model file names no subsystems; reactions are grouped by the subsystem or pathway that their identifiers have in BiGG, VMH, KEGG or MetaCyc, so a group may be only a fragment of its pathway.

reaction | equation | compartment | EC | gene rule | PMID
2',3'-cyclic-nucleotide phosphodiesterase (UMP) (periplasm) | 2',3'-Cyclic UMP + H2O -> 3'-UMP + H+ | periplasm | 3.1.4.16 | WP_092547102.1 | -
3'-nucleotidase (UMP) (periplasm) | 3'-UMP + H2O -> Phosphate + Uridine | periplasm | 3.1.3.6 | WP_092547102.1 | -
2',3'-cyclic-nucleotide phosphodiesterase (CMP) (periplasm) | 2',3'-Cyclic CMP + H2O -> 3'-cmp + H+ | periplasm | 3.1.4.16 | WP_092547102.1 | -
3'-nucleotidase (CMP) (periplasm) | 3'-cmp + H2O -> Cytidine + Phosphate | periplasm | 3.1.3.6 | WP_092547102.1 | -
2',3'-cyclic-nucleotide phosphodiesterase (AMP) (periplasm) | 2',3'-Cyclic AMP + H2O -> 3'-AMP + H+ | periplasm | 3.1.4.16 | WP_092547102.1 | -
3'-nucleotidase (AMP) (periplasm) | 3'-AMP + H2O -> Adenosine + Phosphate | periplasm | 3.1.3.6 | WP_092547102.1 | -
2',3'-cyclic-nucleotide phosphodiesterase (GMP) (periplasm) | 2',3'-Cyclic GMP + H2O -> 3'-GMP + H+ | periplasm | 3.1.4.16 | WP_092547102.1 | -
3'-nucleotidase (GMP) (periplasm) | 3'-GMP + H2O -> Guanosine + Phosphate | periplasm | 3.1.3.6 | WP_092547102.1 | -
Adenylate kinase | AMP + ATP <-> 2 ADP | cytosol | 2.7.4.3 | WP_092548765.1 or WP_092555302.1 or WP_092556002.1 | -
Adentylate kinase (GTP) | AMP + GTP <-> ADP + GDP | cytosol | 2.7.4.4 | WP_092548765.1 or WP_092556002.1 | -
Adenylate cyclase | ATP -> CAMP + Diphosphate | cytosol | 4.6.1.1 | WP_092552160.1 or WP_092557979.1 or (WP_092551567.1 and WP_092554808.1) | -
3',5'-cyclic-nucleotide phosphodiesterase | CAMP + H2O -> AMP + H+ | cytosol | 3.1.4.53 | WP_092541164.1 or WP_092541376.1 or WP_092544079.1 or WP_092548027.1 | -
Ap4A synthetase | 2 ATP + H+ -> P1,P4-Bis(5'-adenosyl) tetraphosphate + Diphosphate | cytosol | 2.7.7 | WP_092551688.1 | -
Ap4A hydrolase | P1,P4-Bis(5'-adenosyl) tetraphosphate + H2O -> 2 ADP + 2 H+ | cytosol | 3.6.1.41 | WP_092548294.1 or WP_092549972.1 | -
ATP amine hydrolysis (spontaneous) | ATP + H+ + H2O -> ITP + Ammonium | cytosol | 3.5.4.18 | none (spontaneous) | -
Adentylate kinase (ITP) | AMP + ITP <-> ADP + IDP | cytosol | - | WP_092548765.1 or WP_092556002.1 | -
Nucleoside-triphosphatase (ITP) | H2O + ITP -> H+ + IDP + Phosphate | cytosol | 3.6.1.5 | WP_092552854.1 | -
Nucleoside triphosphate pyrophosphorylase (itp) | H2O + ITP -> H+ + IMP + Diphosphate | cytosol | 3.6.1.8 | WP_092547902.1 or WP_092548447.1 | -
5'-nucleotidase (IMP) | H2O + IMP -> Inosine + Phosphate | cytosol | 3.1.3.5 | WP_092547097.1 | -
Purine-nucleoside phosphorylase (Inosine) | Inosine + Phosphate <-> Hypoxanthine + Alpha-D-Ribose 1-phosphate | cytosol | 2.4.2.15 | WP_092551475.1 | -
Hypoxanthine dehydrogenase | H2O + Hypoxanthine + NAD+ -> H+ + NADH + Xanthine | cytosol | 1.17.1.4 | WP_092545562.1 or WP_092546101.1 or WP_092546106.1 | -
Purine-nucleoside phosphorylase (Xanthosine) | Phosphate + Xanthosine <-> Alpha-D-Ribose 1-phosphate + Xanthine | cytosol | 2.4.2.1 | WP_092551475.1 | -
Purine-nucleoside phosphorylase (Adenosine) | Adenosine + Phosphate <-> Adenine + Alpha-D-Ribose 1-phosphate | cytosol | 2.4.2.1 | WP_092551475.1 | -
Adenine phosphoribosyltransferase | Adenine + 5-Phospho-alpha-D-ribose 1-diphosphate -> AMP + Diphosphate | cytosol | 2.4.2.8 | WP_092550071.1 or WP_092555062.1 | -
Purine-nucleoside phosphorylase (Deoxyadenosine) | Deoxyadenosine + Phosphate <-> 2-Deoxy-D-ribose 1-phosphate + Adenine | cytosol | 2.4.2.1 | WP_092551475.1 | -
Deoxyuridine phosphorylase | Deoxyuridine + Phosphate <-> 2-Deoxy-D-ribose 1-phosphate + Uracil | cytosol | 2.4.2.4 | WP_092551475.1 | -
Purine-nucleoside phosphorylase (Deoxyguanosine) | Deoxyguanosine + Phosphate <-> 2-Deoxy-D-ribose 1-phosphate + Guanine | cytosol | 2.4.2.4 | WP_092551475.1 | -
Purine-nucleoside phosphorylase (Deoxyinosine) | Deoxyinosine + Phosphate <-> 2-Deoxy-D-ribose 1-phosphate + Hypoxanthine | cytosol | 2.4.2.4 | WP_092551475.1 | -
Thymidine phosphorylase | Phosphate + Thymidine <-> 2-Deoxy-D-ribose 1-phosphate + Thymine | cytosol | 2.4.2.4 | WP_092552408.1 | -
Hypoxanthine phosphoribosyltransferase (Hypoxanthine) | Hypoxanthine + 5-Phospho-alpha-D-ribose 1-diphosphate -> IMP + Diphosphate | cytosol | 2.4.2.8 | WP_092546234.1 or WP_092551602.1 | -
Guanine deaminase | Guanine + H+ + H2O -> Ammonium + Xanthine | cytosol | 3.5.4.3 | WP_092543773.1 or WP_092558475.1 | -
Xanthine dehydrogenase | H2O + NAD+ + Xanthine -> H+ + NADH + Urate | cytosol | 1.17.1.4 | WP_092545475.1 or WP_092545562.1 or WP_092546101.1 or WP_092546106.1 | -
Xanthine phosphoribosyltransferase | 5-Phospho-alpha-D-ribose 1-diphosphate + Xanthine -> Diphosphate + Xanthosine 5'-phosphate | cytosol | 2.4.2.8 | WP_092546234.1 | -
5'-nucleotidase (XMP) | H2O + Xanthosine 5'-phosphate -> Phosphate + Xanthosine | cytosol | 3.1.3.5 | WP_092547097.1 or WP_092547102.1 | -
Guanine phosphoribosyltransferase | Guanine + 5-Phospho-alpha-D-ribose 1-diphosphate -> GMP + Diphosphate | cytosol | 2.4.2.8 | WP_092546234.1 or WP_092555062.1 | -
Guanylate kinase (GMP:ATP) | ATP + GMP <-> ADP + GDP | cytosol | 2.7.4.8 | WP_092541551.1 or WP_092555169.1 | -
5'-nucleotidase (GMP) | GMP + H2O -> Guanosine + Phosphate | cytosol | 3.1.3.5 | WP_092547097.1 or WP_092547102.1 | -
Purine-nucleoside phosphorylase (Guanosine) | Guanosine + Phosphate <-> Guanine + Alpha-D-Ribose 1-phosphate | cytosol | 2.4.2.15 | WP_092551475.1 | -
Pyrimidine oxygenase | H+ + NADH + O2 + Uracil -> NAD+ + Ureidoacrylate peracid | cytosol | - | WP_092546248.1 and WP_092556096.1 | -
Peroxyureidoacrylate hydrolase | H2O + Ureidoacrylate peracid -> Carbamate + H+ + Peroxyaminoacrylate | cytosol | 3.5.1.110 | WP_092542116.1 or WP_092557437.1 | -
Carbamate deaminase | Carbamate + 2 H+ -> CO2 + Ammonium | cytosol | 4.2.1.104 | none (spontaneous) | -
Peroxyaminoacrylate reductase | NADH + Peroxyaminoacrylate -> 3-Aminoacrylate + H2O + NAD+ | cytosol | - | - | -
3-aminoacrylate hydrolase | 3-Aminoacrylate + H+ + H2O -> Malonate semialdehyde + Ammonium | cytosol | 3.5.1.- | WP_092545307.1 or WP_092546359.1 | -
Uracil phosphoribosyltransferase | 5-Phospho-alpha-D-ribose 1-diphosphate + Uracil -> Diphosphate + UMP | cytosol | 2.4.2.9 | WP_092552440.1 or WP_092555155.1 | -
5'-nucleotidase (UMP) | H2O + UMP -> Phosphate + Uridine | cytosol | 3.1.3.5 | WP_092546759.1 or WP_092547097.1 or WP_092547102.1 | -
Uridine kinase  ATPUridine | ATP + Uridine -> ADP + H+ + UMP | cytosol | 2.7.1.48 | WP_092541112.1 or WP_092556899.1 | -
UMP kinase | ATP + UMP <-> ADP + UDP | cytosol | 2.7.4.4 | WP_092553586.1 or WP_092555484.1 | -
Uridine kinase (GTP:Uridine) | GTP + Uridine -> GDP + H+ + UMP | cytosol | 2.7.1.48 | WP_092541112.1 or WP_092556899.1 | -
Cytosine deaminase | Cytosine + H+ + H2O -> Ammonium + Uracil | cytosol | 3.5.4.1 | WP_092551472.1 | -
Cytidylate kinase (CMP) | ATP + CMP <-> ADP + CDP | cytosol | 2.7.4.25 | WP_092555484.1 | -
Nucleoside-diphosphate kinase (ATP:CDP) | ATP + CDP <-> ADP + CTP | cytosol | 2.7.4.6 | WP_092547405.1 | -
Nucleoside-triphosphatase (CTP) | CTP + H2O -> CDP + H+ + Phosphate | cytosol | 3.6.1.5 | WP_092552854.1 | -
Ribonucleoside-diphosphate reductase (CDP) | CDP + Reduced thioredoxin -> DCDP + H2O + Oxidized thioredoxin | cytosol | 1.17.4.1 | WP_092550327.1 or WP_092553831.1 or WP_092556572.1 or (WP_092542336.1 and WP_092542338.1) | -
Cytidylate kinase (dCMP) | ATP + DCMP <-> ADP + DCDP | cytosol | 2.7.4.25 | WP_092555484.1 | -
Nucleoside-diphosphate kinase (ATP:dCDP) | ATP + DCDP <-> ADP + DCTP | cytosol | 2.7.4.6 | WP_092547405.1 | -
DCTP deaminase | DCTP + H+ + H2O -> DUTP + Ammonium | cytosol | 3.5.4.13 | WP_092550076.1 | -
DUTP diphosphatase | DUTP + H2O -> DUMP + H+ + Diphosphate | cytosol | 3.6.1.23 | WP_092541628.1 or WP_092545364.1 or WP_092548447.1 or WP_092553916.1 | -
5'-nucleotidase (dUMP) | DUMP + H2O -> Deoxyuridine + Phosphate | cytosol | 3.1.3.89 | WP_092546759.1 or WP_092547097.1 or WP_092547102.1 | -
Deoxyuridine kinase (ATP:Deoxyuridine) | ATP + Deoxyuridine -> ADP + DUMP + H+ | cytosol | 2.7.1.21 | WP_092542158.1 or WP_092546058.1 | -
Thymidylate synthase | DUMP + 5,10-Methylenetetrahydrofolate -> 7,8-Dihydrofolate + DTMP | cytosol | 2.1.1.45 | WP_092545523.1 or WP_092553987.1 | -
DTMP kinase | ATP + DTMP <-> ADP + DTDP | cytosol | 2.7.4.9 | WP_092549476.1 | -
Nucleoside-diphosphate kinase (ATP:dTDP) | ATP + DTDP <-> ADP + DTTP | cytosol | 2.7.4.6 | WP_092547405.1 | -
Nucleoside triphosphate pyrophosphorylase (dttp) | DTTP + H2O -> DTMP + H+ + Diphosphate | cytosol | 3.6.1.19 | WP_092541628.1 or WP_092545364.1 or WP_092548447.1 | -
5'-nucleotidase (dTMP) | DTMP + H2O -> Phosphate + Thymidine | cytosol | 3.1.3.89 | WP_092546759.1 or WP_092547097.1 or WP_092547102.1 | -
Thymidine kinase (ATP:thymidine) | ATP + Thymidine -> ADP + DTMP + H+ | cytosol | 2.7.1.21 | WP_092542158.1 or WP_092546058.1 | -
Nucleoside-diphosphate kinase (ATP:dUDP) | ATP + DUDP <-> ADP + DUTP | cytosol | 2.7.4.6 | WP_092547405.1 | -
Nucleoside triphosphate pyrophosphorylase (dctp) | DCTP + H2O -> DCMP + H+ + Diphosphate | cytosol | 3.6.1.65 | WP_092541628.1 or WP_092545364.1 or WP_092548447.1 or WP_092552601.1 | -
5'-nucleotidase (dCMP) | DCMP + H2O -> Deoxycytidine + Phosphate | cytosol | 3.1.3.89 | WP_092547097.1 or WP_092547102.1 | -
Deoxycytidine deaminase | Deoxycytidine + H+ + H2O -> Deoxyuridine + Ammonium | cytosol | 3.5.4.5 | WP_092557176.1 | -
Nucleoside triphosphate pyrophosphorylase (ctp) | CTP + H2O -> CMP + H+ + Diphosphate | cytosol | 3.6.1.8 | WP_092548447.1 or WP_092552601.1 | -
Diguanylate cyclase | 2 GTP -> 2 Diphosphate + Cyclic diguanosine monophosphate | cytosol | - | WP_092540595.1 or WP_092541950.1 or WP_092541984.1 or WP_092542012.1 or WP_092543524.1 or WP_092545216.1 or WP_092545851.1 or WP_092546023.1 or WP_092546525.1 or WP_092550314.1 or WP_092551409.1 or WP_092552265.1 or WP_092553098.1 or WP_092554014.1 or WP_092554454.1 or WP_092555587.1 or WP_092556746.1 or WP_092557556.1 | -
GTP diphosphohydrolase | GTP + 2 H2O -> GMP + 2 H+ + 2 Phosphate | cytosol | 3.6.1.5 | WP_092555064.1 | -
GTP amine hydrolysis (spontaneous) | GTP + H+ + H2O -> Ammonium + XTP | cytosol | - | none (spontaneous) | -
Nucleoside triphosphate pyrophosphorylase (xtp) | H2O + XTP -> H+ + Diphosphate + Xanthosine 5'-phosphate | cytosol | 3.6.1.66 | WP_092547902.1 | -
Guanylate cyclase | GTP -> 3',5'-Cyclic GMP + Diphosphate | cytosol | 4.6.1.2 | WP_092557979.1 | -
3',5'-cyclic-nucleotide phosphodiesterase | 3',5'-Cyclic GMP + H2O -> GMP + H+ | cytosol | 3.1.4.35 | WP_092541164.1 or WP_092541376.1 or WP_092544079.1 | -
Linear diguanylate phosphodiesterase | H2O + 5-Phosphoguanylyl(3->5)guanosine -> 2 GMP + H+ | cytosol | - | - | -
Nucleoside-diphosphate kinase (ATP:GDP) | ATP + GDP <-> ADP + GTP | cytosol | 2.7.4.6 | WP_092547405.1 | -
Nucleoside-diphosphate kinase (ATP:UDP) | ATP + UDP <-> ADP + UTP | cytosol | 2.7.4.6 | WP_092547405.1 | -
Nucleoside triphosphate pyrophosphorylase (utp) | H2O + UTP -> H+ + Diphosphate + UMP | cytosol | 3.6.1.8 | WP_092548447.1 | -
Nicotinate-nucleotide adenylyltransferase | ATP + H+ + Nicotinate D-ribonucleotide <-> Deamino-NAD+ + Diphosphate | cytosol | 2.7.7.18 | WP_092547375.1 | -
5'-nucleotidase (XMP) | H2O + Xanthosine 5'-phosphate -> Phosphate + Xanthosine | periplasm | 3.1.3.5 | WP_092548555.1 | -
5'-nucleotidase (IMP) | H2O + IMP -> Inosine + Phosphate | periplasm | 3.1.3.5 | WP_092548555.1 | -
5'-nucleotidase (UMP) | H2O + UMP -> Phosphate + Uridine | periplasm | 3.1.3.5 | WP_092548555.1 | -
5'-nucleotidase (dCMP) | DCMP + H2O -> Deoxycytidine + Phosphate | periplasm | 3.1.3.89 | WP_092548555.1 | -
5'-nucleotidase (CMP) | CMP + H2O -> Cytidine + Phosphate | cytosol | 3.1.3.91 | WP_092547097.1 or WP_092547102.1 | -
Cytidine deaminase | Cytidine + H+ + H2O -> Ammonium + Uridine | cytosol | 3.5.4.5 | WP_092552405.1 or WP_092557176.1 | -
ATP:cytidine 5'-phosphotransferase | ATP + Cytidine -> ADP + CMP + H+ | cytosol | 2.7.1.48 | WP_092541112.1 or WP_092556899.1 | -
Cytidine kinase (GTP) | Cytidine + GTP -> CMP + GDP + H+ | cytosol | 2.7.1.48 | WP_092541112.1 or WP_092556899.1 | -
5'-nucleotidase (CMP) | CMP + H2O -> Cytidine + Phosphate | periplasm | 3.1.3.91 | WP_092548555.1 | -
5'-nucleotidase (dTMP) | DTMP + H2O -> Phosphate + Thymidine | periplasm | 3.1.3.89 | WP_092548555.1 | -
5'-nucleotidase (dAMP) | DAMP + H2O -> Deoxyadenosine + Phosphate | periplasm | 3.1.3.89 | WP_092548555.1 | -
5'-nucleotidase (AMP) | AMP + H2O -> Adenosine + Phosphate | cytosol | 3.1.3.5 | WP_092547097.1 or WP_092547102.1 | -
Adenosine deaminase | Adenosine + H+ + H2O -> Inosine + Ammonium | cytosol | 3.5.4.4 | WP_092552419.1 or WP_092555024.1 | -
Adenosine kinase | Adenosine + ATP -> ADP + AMP + H+ | cytosol | 2.7.1.74 | WP_092546982.1 or WP_092548765.1 | -
5'-nucleotidase (AMP) | AMP + H2O -> Adenosine + Phosphate | periplasm | 3.1.3.5 | WP_092548555.1 | -
5'-nucleotidase (dGMP) | DGMP + H2O -> Deoxyguanosine + Phosphate | periplasm | 3.1.3.89 | WP_092548555.1 | -
5'-nucleotidase (GMP) | GMP + H2O -> Guanosine + Phosphate | periplasm | 3.1.3.5 | WP_092548555.1 | -
Nucleoside-triphosphatase (GTP) | GTP + H2O -> GDP + H+ + Phosphate | cytosol | 3.6.5.6 | WP_092552854.1 | -
Nucleoside triphosphate pyrophosphorylase (gtp) | GTP + H2O -> GMP + H+ + Diphosphate | cytosol | 3.6.1.8 | WP_092548447.1 or WP_092557837.1 | -
Nucleoside triphosphate pyrophosphorylase (atp) | ATP + H2O -> AMP + H+ + Diphosphate | cytosol | 3.6.1.8 | WP_092548447.1 | -
Nucleoside triphosphate tripolyhydrolase | GTP + H2O -> Guanosine + Inorganic triphosphate | cytosol | - | WP_092557676.1 | -
Ribonucleoside-diphosphate reductase (ADP) | ADP + Reduced thioredoxin -> DADP + H2O + Oxidized thioredoxin | cytosol | 1.17.4.1 | WP_092550327.1 or WP_092553831.1 or WP_092556572.1 or (WP_092542336.1 and WP_092542338.1) | -
Deoxyadenylate kinase | ATP + DAMP <-> ADP + DADP | cytosol | 2.7.4.3 | WP_092548765.1 or WP_092550349.1 or WP_092556002.1 | -
Nucleoside-diphosphate kinase (ATP:dADP) | ATP + DADP <-> ADP + DATP | cytosol | 2.7.4.6 | WP_092547405.1 | -
DATP amine hydrolysis (spontaneous) | DATP + H+ + H2O -> DITP + Ammonium | cytosol | - | none (spontaneous) | -
Nucleoside triphosphate pyrophosphorylase (ditp) | DITP + H2O -> DIMP + H+ + Diphosphate | cytosol | 3.6.1.66 | WP_092547902.1 or WP_092548447.1 | -
5'-nucleotidase (dIMP) | DIMP + H2O -> Deoxyinosine + Phosphate | cytosol | - | WP_092547097.1 | -
Nucleoside triphosphate pyrophosphorylase (datp) | DATP + H2O -> DAMP + H+ + Diphosphate | cytosol | 3.6.1.19 | WP_092545734.1 or WP_092548447.1 | -
5'-nucleotidase (dAMP) | DAMP + H2O -> Deoxyadenosine + Phosphate | cytosol | 3.1.3.89 | WP_092547097.1 or WP_092547102.1 | -
Deoxyadenosine deaminase | Deoxyadenosine + H+ + H2O -> Deoxyinosine + Ammonium | cytosol | 3.5.4.4 | WP_092555024.1 | -
Ribonucleoside-diphosphate reductase (GDP) | GDP + Reduced thioredoxin -> DGDP + H2O + Oxidized thioredoxin | cytosol | 1.17.4.1 | WP_092550327.1 or WP_092553831.1 or WP_092556572.1 or (WP_092542336.1 and WP_092542338.1) | -
Deoxyguanylate kinase (dGMP:ATP) | ATP + DGMP <-> ADP + DGDP | cytosol | 2.7.4.8 | WP_092541551.1 or WP_092555169.1 | -
Nucleoside-diphosphate kinase (ATP:dGDP) | ATP + DGDP <-> ADP + DGTP | cytosol | 2.7.4.6 | WP_092547405.1 | -
Nucleoside triphosphate pyrophosphorylase (dgtp) | DGTP + H2O -> DGMP + H+ + Diphosphate | cytosol | 3.6.1.19 | WP_092548447.1 or WP_092557837.1 | -
5'-nucleotidase (dGMP) | DGMP + H2O -> Deoxyguanosine + Phosphate | cytosol | 3.1.3.89 | WP_092547097.1 or WP_092547102.1 | -
Nucleoside triphosphate tripolyhydrolase | DGTP + H2O -> Deoxyguanosine + Inorganic triphosphate | cytosol | 3.1.5.1 | WP_092557676.1 | -
Ribonucleoside-diphosphate reductase (UDP) | Reduced thioredoxin + UDP -> DUDP + H2O + Oxidized thioredoxin | cytosol | 1.17.4.1 | WP_092550327.1 or WP_092553831.1 or WP_092556572.1 or (WP_092542336.1 and WP_092542338.1) | -

Subsystem: Nucleotide Salvage Pathway